Geobacillus sp. WCH70
=====================

Carbohydrate-active enzymes of this genome, by CAZy family (locus or protein name [GenBank protein]).
Taxonomy ID: 471223
Lineage: cellular organisms; Bacteria; Bacillati; Bacillota; Bacilli; Caryophanales; Anoxybacillaceae; Geobacillus; unclassified Geobacillus
Glycoside Hydrolases (GH) in 15 proteins; GlycosylTransferases (GT) in 21 proteins; Carbohydrate Esterases (CE) in 7 proteins; Carbohydrate-Binding Modules (CBM) in 4 proteins

GH2
  GWCH70_1466 [ACS24277.1]
GH3
  GWCH70_1365 [ACS24203.1]
GH13
  GWCH70_0601 [ACS23498.1]
  GWCH70_0526 [ACS23435.1]
  GWCH70_0698 [ACS23590.1]
  GWCH70_1621 [ACS24411.1]
GH13+CBM20
  GWCH70_0700 [ACS23592.1]
GH23
  GWCH70_0772 [ACS23658.1]
GH31
  GWCH70_0704 [ACS23596.1]
GH73
  GWCH70_3120 [ACS25779.1]
GH130
  GWCH70_1462 [ACS24273.1]
GH170
  GWCH70_1471 [ACS24282.1]
GH171
  GWCH70_1366 (fragment) [ACS24204.1]
GT2
  GWCH70_1941 [ACS24674.1]
  GWCH70_2614 [ACS25308.1]
  GWCH70_3050 [ACS25717.1]
  GWCH70_3373 [ACS26013.1]
GT4
  GWCH70_0360 [ACS23285.1]
  GWCH70_2121 [ACS24831.1]
  GWCH70_3114 [ACS25773.1]
  GWCH70_3258 [ACS25901.1]
  GWCH70_3261 [ACS25904.1]
  GWCH70_3264 [ACS25906.1]
  GWCH70_3118 [ACS25777.1]
GT8
  GWCH70_0451 [ACS23363.1]
GT26
  GWCH70_3115 [ACS25774.1]
GT28
  GWCH70_0199 [ACS23130.1]
  GWCH70_0202 [ACS23133.1]
GT51
  GWCH70_1832 (fragment) [ACS24572.1]
  GWCH70_2107 [ACS24817.1]
  GWCH70_2728 [ACS25418.1]
  GWCH70_3352 [ACS25992.1]
GT108
  GWCH70_3178 [ACS25836.1]
  GWCH70_3218 [ACS25873.1]
CE4
  GWCH70_0152 [ACS23091.1]
  GWCH70_0200 [ACS23131.1]
  GWCH70_0426 [ACS23346.1]
  GWCH70_1162 [ACS24022.1]
  GWCH70_1449 [ACS24265.1]
CE9
  GWCH70_2217 [ACS24926.1]
CE14
  GWCH70_2122 [ACS24832.1]
CBM34+GH13
  GWCH70_0693 [ACS23586.1]
CBM50+CBM50+CBM50
  GWCH70_1211 [ACS24067.1]
CBM50+CBM50+GH18
  GWCH70_0017 [ACS22959.1]